Protein lipoylation via exogenous pathway in Anopheles christyi

Class: Protein modification. Proteins placed by automatic annotation (unreviewed entries).

Other members. Genes: ACHR000391 (A0A182JPF7)
